Transport in Dyadobacter alkalitolerans DSM 23607
Subsystem of EMBL GEMs Dyadobacter alkalitolerans DSM 23607, a genome-scale metabolic model of Dyadobacter alkalitolerans DSM 23607. It holds 54 reactions and 33 genes.
The model file names no subsystems; reactions are grouped by the subsystem or pathway that their identifiers have in BiGG, VMH, KEGG or MetaCyc, so a group may be only a fragment of its pathway.

1. 2 Phosphoglycolate transport inout via proton symport
   H+ [extracellular space] + 2-Phosphoglycolate [extracellular space] <-> 2-Phosphoglycolate [cytosol] + H+ [cytosol]

2. Adenosine transport in via proton symport
   Adenosine [extracellular space] + H+ [extracellular space] -> Adenosine [cytosol] + H+ [cytosol]
   Genes: WP_026628350.1

3. L-arabinose transport via proton symport
   L-Arabinose [extracellular space] + H+ [extracellular space] <-> L-Arabinose [cytosol] + H+ [cytosol]
   Genes: WP_084439787.1

4. L aspartate reversible transport via proton symport
   L-Aspartate [extracellular space] + H+ [extracellular space] <-> L-Aspartate [cytosol] + H+ [cytosol]
   Genes: WP_026630844.1

5. Calcium transport inout via proton antiporter
   Calcium [cytosol] + H+ [extracellular space] <-> H+ [cytosol] + Calcium [extracellular space]
   Genes: WP_026628969.1

6. Cadmium transport out via ABC system, EC 3.6.3.46
   ATP [cytosol] + Cadmium [cytosol] + H2O [cytosol] -> ADP [cytosol] + H+ [cytosol] + Phosphate [cytosol] + Cadmium [extracellular space]
   Genes: WP_026632878.1

7. Cadminum transport out via antiport
   Cadmium [cytosol] + H+ [extracellular space] + Potassium [extracellular space] -> H+ [cytosol] + Potassium [cytosol] + Cadmium [extracellular space]
   Genes: WP_026632952.1

8. Choline transport via ABC system
   ATP [cytosol] + H2O [cytosol] + Choline [extracellular space] -> ADP [cytosol] + Choline [cytosol] + H+ [cytosol] + Phosphate [cytosol]
   Genes: WP_026628240.1 and WP_026632122.1

9. Citrate transport in via Ni complex
   Citrate [extracellular space] + H+ [extracellular space] + Nickel [extracellular space] -> Citrate [cytosol] + H+ [cytosol] + Nickel [cytosol]

10. Cobalt (Co+2) transport via diffusion (extracellular to cytoplasm)
   Co2+ [cytosol] <-> Co2+ [extracellular space]
   Genes: WP_026630842.1

11. L-carnitine transport via ABC system
   ATP [cytosol] + H2O [cytosol] + L-Carnitine [extracellular space] -> ADP [cytosol] + L-Carnitine [cytosol] + H+ [cytosol] + Phosphate [cytosol]
   Genes: WP_026628240.1 and WP_026632122.1

12. Copper export via ATPase, EC 3.6.3.4
   ATP [cytosol] + Cu2+ [cytosol] + H2O [cytosol] -> ADP [cytosol] + H+ [cytosol] + Phosphate [cytosol] + Cu2+ [extracellular space]
   Genes: WP_026628933.1

13. Cytidine transport in via proton symport
   Cytidine [extracellular space] + H+ [extracellular space] -> Cytidine [cytosol] + H+ [cytosol]
   Genes: WP_026628350.1

14. Diacetyl transport out via proton antiport
   H+ [extracellular space] + Diacetyl [cytosol] -> H+ [cytosol] + Diacetyl [extracellular space]

15. D-alanine transport via proton symport
   D-Alanine [extracellular space] + H+ [extracellular space] <-> D-Alanine [cytosol] + H+ [cytosol]
   Genes: WP_026630113.1

16. Dodecanoate transport via proton symport
   Dodecanoate (n-C12:0) [periplasm] + H+ [periplasm] -> Dodecanoate (n-C12:0) [cytosol] + H+ [cytosol]
   Genes: WP_026632257.1

17. Dextrin transport in via proton symport
   H+ [extracellular space] + Dextrin [extracellular space] -> H+ [cytosol] + Dextrin [cytosol]

18. Ethanolamine transport inout via proton symport
   Ethanolamine [extracellular space] + H+ [extracellular space] -> Ethanolamine [cytosol] + H+ [cytosol]
   Genes: WP_026630800.1

19. Iron (II) transport via ABC system
   ATP [cytosol] + H2O [cytosol] + Fe2+ [extracellular space] -> ADP [cytosol] + Fe2+ [cytosol] + H+ [cytosol] + Phosphate [cytosol]
   Genes: WP_026630931.1

20. Iron  III  dicitrate transport via ABC system
   ATP [cytosol] + H2O [cytosol] + 2 Citrate [extracellular space] + Fe3+ [extracellular space] -> ADP [cytosol] + 2 Citrate [cytosol] + Fe3+ [cytosol] + H+ [cytosol] + Phosphate [cytosol]
   Genes: WP_026629720.1

21. D-fructose transport in via proton symport (periplasm)
   D-Fructose [periplasm] + H+ [periplasm] -> D-Fructose [cytosol] + H+ [cytosol]
   Genes: WP_026631076.1

22. Fumarate reversible transport via symport
   Fumarate [extracellular space] + H+ [extracellular space] <-> Fumarate [cytosol] + H+ [cytosol]
   Genes: WP_026631992.1

23. D-galactonate transport via proton symport, reversible
   D-Galactonate [extracellular space] + H+ [extracellular space] <-> D-Galactonate [cytosol] + H+ [cytosol]

24. D galactose transport in via proton symport
   D-Galactose [extracellular space] + H+ [extracellular space] -> D-Galactose [cytosol] + H+ [cytosol]
   Genes: WP_026632947.1 or WP_084439787.1

25. D-galacturonate transport via proton symport, reversible
   D-Galacturonate [extracellular space] + H+ [extracellular space] <-> D-Galacturonate [cytosol] + H+ [cytosol]
   Genes: WP_026632896.1 or WP_035360840.1

26. D gluconate transport via proton symport
   H+ [extracellular space] + D Gluconate [extracellular space] -> H+ [cytosol] + D Gluconate [cytosol]

27. D-gluconate transport via proton symport, reversible
   D-Gluconate [extracellular space] + H+ [extracellular space] <-> D-Gluconate [cytosol] + H+ [cytosol]
   Genes: WP_026632062.1

28. D-glucuronate transport via proton symport, reversible
   D-Glucuronate [extracellular space] + H+ [extracellular space] <-> D-Glucuronate [cytosol] + H+ [cytosol]
   Genes: WP_026632896.1 or WP_035360840.1

29. Glucan transport via ATP transporter
   ATP [cytosol] + H2O [cytosol] + Beta-1,3/1,4-glucan (Barley, n=6, Glc beta1->3,4 Glc) [extracellular space] -> ADP [cytosol] + H+ [cytosol] + Phosphate [cytosol] + Beta-1,3/1,4-glucan (Barley, n=6, Glc beta1->3,4 Glc) [cytosol]

30. Glucan transport via ATP transporter
   ATP [cytosol] + H2O [cytosol] + Beta-1,3/1,4-glucan (Barley, n=4, Glc beta1->3,4 Glc) [extracellular space] -> ADP [cytosol] + H+ [cytosol] + Phosphate [cytosol] + Beta-1,3/1,4-glucan (Barley, n=4, Glc beta1->3,4 Glc) [cytosol]

31. L glutamate transport via proton symport  reversible
   L-Glutamate [extracellular space] + H+ [extracellular space] <-> L-Glutamate [cytosol] + H+ [cytosol]
   Genes: WP_026630844.1

32. Na+/glutamate symport
   L-Glutamate [extracellular space] + Sodium [extracellular space] -> L-Glutamate [cytosol] + Sodium [cytosol]
   Genes: WP_026630844.1

33. Glycine betaine transport via ABC system
   ATP [cytosol] + H2O [cytosol] + Glycine betaine [extracellular space] -> ADP [cytosol] + Glycine betaine [cytosol] + H+ [cytosol] + Phosphate [cytosol]
   Genes: WP_026628240.1 and WP_026632122.1

34. Glycine betaine transport via proton symport, reversible
   Glycine betaine [extracellular space] + H+ [extracellular space] <-> Glycine betaine [cytosol] + H+ [cytosol]

35. Glycerol transport via uniport (facilitated diffusion)
   Glycerol [extracellular space] -> Glycerol [cytosol]
   Genes: WP_026631995.1

36. Potassium ABC transporter, EC 3.6.3.12
   ATP [cytosol] + H2O [cytosol] + Potassium [extracellular space] -> ADP [cytosol] + H+ [cytosol] + Potassium [cytosol] + Phosphate [cytosol]
   Genes: WP_026629085.1 and WP_026629086.1 and WP_026629087.1

37. Lactose transport via PEP:Pyr PTS
   Phosphoenolpyruvate [cytosol] + Lactose [extracellular space] -> Pyruvate [cytosol] + Lactose-6-phosphate [cytosol]

38. L malate reversible transport via proton symport
   H+ [extracellular space] + L-Malate [extracellular space] <-> H+ [cytosol] + L-Malate [cytosol]
   Genes: WP_026631992.1

39. Magnesium transport in/out via permease (no H+)
   Magnesium [extracellular space] -> Magnesium [cytosol]
   Genes: WP_026630842.1 or WP_026631631.1

40. Manganese transport in via proton symport
   H+ [extracellular space] + Mn2+ [extracellular space] -> H+ [cytosol] + Mn2+ [cytosol]
   Genes: WP_026630660.1 or WP_084439727.1

41. Sodium proton antiporter (H:NA is 2)
   Sodium [cytosol] + 2 H+ [extracellular space] -> 2 H+ [cytosol] + Sodium [extracellular space]
   Genes: WP_035360390.1

42. Octadecanoate transport via proton symport
   H+ [periplasm] + Octadecanoate (n-C18:0) [periplasm] -> H+ [cytosol] + Octadecanoate (n-C18:0) [cytosol]

43. Octadecenoate transport via proton symport
   H+ [periplasm] + Octadecenoate (n-C18:1) [periplasm] -> H+ [cytosol] + Octadecenoate (n-C18:1) [cytosol]

44. Phosphate transport in/out via three Na+ symporter
   3 Sodium [extracellular space] + Phosphate [extracellular space] -> 3 Sodium [cytosol] + Phosphate [cytosol]
   Genes: WP_051350374.1

45. Inorganic diphosphatase (sodium translocation)
   H2O [cytosol] + Sodium [cytosol] + Diphosphate [cytosol] -> H+ [cytosol] + 2 Phosphate [cytosol] + Sodium [extracellular space]
   Genes: WP_026630150.1

46. L-proline transport via ABC system
   ATP [cytosol] + H2O [cytosol] + L-Proline [extracellular space] -> ADP [cytosol] + H+ [cytosol] + Phosphate [cytosol] + L-Proline [cytosol]
   Genes: WP_026628240.1 and WP_026632122.1

47. Raffinose transport in via proton symport
   H+ [extracellular space] + Raffinose [extracellular space] -> H+ [cytosol] + Raffinose [cytosol]

48. Sulfate transport in via proton symport
   H+ [extracellular space] + Sulfate [extracellular space] -> H+ [cytosol] + Sulfate [cytosol]
   Genes: WP_026630991.1 or WP_026631333.1

49. Sulfur diffusion
   Sulfur [extracellular space] <-> Sulfur [cytosol]
   Genes: none (spontaneous)

50. Thymidine transport in via proton symport
   H+ [extracellular space] + Thymidine [extracellular space] -> H+ [cytosol] + Thymidine [cytosol]
   Genes: WP_026628350.1

51. Tetradecanoate transport via proton symport
   H+ [periplasm] + Tetradecanoate (n-C14:0) [periplasm] -> H+ [cytosol] + Tetradecanoate (n-C14:0) [cytosol]
   Genes: WP_026632257.1

52. Urate permease
   H+ [extracellular space] + Urate [extracellular space] <-> H+ [cytosol] + Urate [cytosol]

53. D-xylose transport in via proton symport
   H+ [extracellular space] + D-Xylose [extracellular space] -> H+ [cytosol] + D-Xylose [cytosol]
   Genes: WP_026631076.1 or WP_084439787.1

54. Zinc transport out via antiport
   Zinc [cytosol] + H+ [extracellular space] + Potassium [extracellular space] -> H+ [cytosol] + Potassium [cytosol] + Zinc [extracellular space]
   Genes: WP_026632952.1

Genes: WP_026628350.1, WP_084439787.1, WP_026630844.1, WP_026628969.1, WP_026632878.1, WP_026632952.1, WP_026628240.1, WP_026632122.1, WP_026630842.1, WP_026628933.1, WP_026630113.1, WP_026632257.1, WP_026630800.1, WP_026630931.1, WP_026629720.1, WP_026631076.1, WP_026631992.1, WP_026632947.1, WP_026632896.1, WP_035360840.1, WP_026632062.1, WP_026631995.1, WP_026629085.1, WP_026629086.1, WP_026629087.1, WP_026631631.1, WP_026630660.1, WP_084439727.1, WP_035360390.1, WP_051350374.1, WP_026630150.1, WP_026630991.1, WP_026631333.1